Thiamine metabolism - Nitrospira sp. KM1
KEGG pathway nif00730
Organism: Nitrospira sp. KM1 (Prokaryotes > Bacteria > Nitrospirota > Nitrospira)
Projected from a reference pathway through KEGG orthologs, so not all of it need apply to this organism.
Only part of this genome's gene assignments is listed here.
Class: Metabolism > Metabolism of cofactors and vitamins

[Thiamine biosynthesis, archaea, AIR (+ NAD+) => TMP/TPP (module M00896, complete in this genome)]
Step 1: Glycine + NAD+ => ADP-5-ethyl-4-methylthiazole-2-carboxylate. NAD+ + Glycine + Hydrogen sulfide <=> Nicotinamide + ADP-5-ethyl-4-methylthiazole-2-carboxylate + 3 H2O (R12026, EC 2.4.2.59). Catalysed by sulfide-dependent adenosine diphosphate thiazole synthase: W02_33410.
Step 2: ADP-5-ethyl-4-methylthiazole-2-carboxylate => 2-(2-Carboxy-4-methylthiazol-5-yl)ethyl phosphate. Reaction R10711.
Step 3: New starting compound: Aminoimidazole ribotide => 4-Amino-2-methyl-5-(phosphooxymethyl)pyrimidine. Aminoimidazole ribotide + S-Adenosyl-L-methionine <=> 4-Amino-2-methyl-5-(phosphooxymethyl)pyrimidine + 5'-Deoxyadenosine + L-Methionine + Formate + CO (R03472, EC 4.1.99.17). Catalysed by phosphomethylpyrimidine synthase: thiC (W02_33420).
Step 4: 4-Amino-2-methyl-5-(phosphooxymethyl)pyrimidine => 4-Amino-5-hydroxymethyl-2-methylpyrimidine diphosphate. ATP + 4-Amino-2-methyl-5-(phosphooxymethyl)pyrimidine <=> ADP + 4-Amino-5-hydroxymethyl-2-methylpyrimidine diphosphate (R04509, EC 2.7.4.7). Catalysed by hydroxymethylpyrimidine/phosphomethylpyrimidine kinase: thiD (W02_34470).
Step 5: 4-Amino-5-hydroxymethyl-2-methylpyrimidine diphosphate + 2-(2-Carboxy-4-methylthiazol-5-yl)ethyl phosphate => Thiamin monophosphate. 4-Amino-5-hydroxymethyl-2-methylpyrimidine diphosphate + 2-(2-Carboxy-4-methylthiazol-5-yl)ethyl phosphate <=> Thiamin monophosphate + Diphosphate + CO2 (R10712, EC 2.5.1.3). Catalysed by thiamine-phosphate pyrophosphorylase: thiE (W02_06560), thiE (W02_14190).
Step 6: Thiamin monophosphate => Thiamin diphosphate. ATP + Thiamin monophosphate <=> ADP + Thiamin diphosphate (R00617, EC 2.7.4.16). Catalysed by thiamine-monophosphate kinase: thiL (W02_14010).

[Thiamine biosynthesis, prokaryotes, AIR (+ DXP/tyrosine) => TMP/TPP (module M00127, partly present)]
Step 1: Sulfur-carrier protein => Adenylyl-[sulfur-carrier protein]. Reaction R07459.
Step 2: Adenylyl-[sulfur-carrier protein] => Thiocarboxy-[sulfur-carrier protein]. [Enzyme]-S-sulfanylcysteine + Adenylyl-[sulfur-carrier protein] + Reduced acceptor <=> AMP + Thiocarboxy-[sulfur-carrier protein] + [Enzyme]-cysteine + Acceptor (R07461, EC 2.8.1.4). Catalysed by tRNA uracil 4-sulfurtransferase: thiI (W02_33820).
Step 3: New starting compound: L-Tyrosine => Iminoglycine. Reaction R10246.
Step 4: 1-Deoxy-D-xylulose 5-phosphate + Iminoglycine + Thiocarboxy-[sulfur-carrier protein] => 2-[(2R,5Z)-2-Carboxy-4-methylthiazol-5(2H)-ylidene]ethyl phosphate. 1-Deoxy-D-xylulose 5-phosphate + Iminoglycine + Thiocarboxy-[sulfur-carrier protein] <=> 2-[(2R,5Z)-2-Carboxy-4-methylthiazol-5(2H)-ylidene]ethyl phosphate + Sulfur-carrier protein + 2 H2O (R10247, EC 2.8.1.10). Catalysed by thiazole synthase: thiG (W02_14200).
Step 5: 2-[(2R,5Z)-2-Carboxy-4-methylthiazol-5(2H)-ylidene]ethyl phosphate => 2-(2-Carboxy-4-methylthiazol-5-yl)ethyl phosphate. Reaction R09977.
Step 6: New starting compound: Aminoimidazole ribotide => 4-Amino-2-methyl-5-(phosphooxymethyl)pyrimidine. Reaction R03472 (thiC), as in step 3 of module M00896.
Step 7: 4-Amino-2-methyl-5-(phosphooxymethyl)pyrimidine => 4-Amino-5-hydroxymethyl-2-methylpyrimidine diphosphate. Reaction R04509 (thiD), as in step 4 of module M00896.
Step 8: 4-Amino-5-hydroxymethyl-2-methylpyrimidine diphosphate + 2-(2-Carboxy-4-methylthiazol-5-yl)ethyl phosphate => Thiamin monophosphate. Reaction R10712 (thiE), as in step 5 of module M00896.
Step 9: Thiamin monophosphate => Thiamin diphosphate. Reaction R00617 (thiL), as in step 6 of module M00896.

[Thiamine salvage pathway, HMP/HET => TMP (module M00899, partly present)]
Step 1: 5-(2-Hydroxyethyl)-4-methylthiazole => 4-Methyl-5-(2-phosphooxyethyl)thiazole. Reaction R04448.
Step 2: New starting compound: 4-Amino-5-hydroxymethyl-2-methylpyrimidine => 4-Amino-2-methyl-5-(phosphooxymethyl)pyrimidine. ATP + 4-Amino-5-hydroxymethyl-2-methylpyrimidine <=> ADP + 4-Amino-2-methyl-5-(phosphooxymethyl)pyrimidine (R03471, EC 2.7.1.49). Catalysed by hydroxymethylpyrimidine/phosphomethylpyrimidine kinase: thiD.
Step 3: 4-Amino-2-methyl-5-(phosphooxymethyl)pyrimidine => 4-Amino-5-hydroxymethyl-2-methylpyrimidine diphosphate. Reaction R04509 (thiD), as in step 4 of module M00896.
Step 4: 4-Amino-5-hydroxymethyl-2-methylpyrimidine diphosphate + 4-Methyl-5-(2-phosphooxyethyl)thiazole => Thiamin monophosphate. 4-Amino-5-hydroxymethyl-2-methylpyrimidine diphosphate + 4-Methyl-5-(2-phosphooxyethyl)thiazole <=> Diphosphate + Thiamin monophosphate (R03223, EC 2.5.1.3). Catalysed by thiamine-phosphate pyrophosphorylase: thiE.

[Further reactions]
  Thiamin diphosphate => Thiamin triphosphate. Thiamin diphosphate + ADP <=> Thiamin triphosphate + AMP (R11319, EC 2.7.4.3). Catalysed by adenylate kinase: adk (W02_38860).
  Thiamine => 4-Amino-5-hydroxymethyl-2-methylpyrimidine + 5-(2-Hydroxyethyl)-4-methylthiazole. Thiamine + H2O <=> 4-Amino-5-hydroxymethyl-2-methylpyrimidine + 5-(2-Hydroxyethyl)-4-methylthiazole + H+ (R02133, EC 3.5.99.2). Catalysed by thiaminase (transcriptional activator TenA): W02_34500.
  4-Amino-5-aminomethyl-2-methylpyrimidine => 4-Amino-5-hydroxymethyl-2-methylpyrimidine. 4-Amino-5-aminomethyl-2-methylpyrimidine + H2O <=> 4-Amino-5-hydroxymethyl-2-methylpyrimidine + Ammonia (R09993, EC 3.5.99.2). Catalysed by thiaminase (transcriptional activator TenA): W02_34500.
  D-Glyceraldehyde 3-phosphate + Pyruvate => 1-Deoxy-D-xylulose 5-phosphate. Pyruvate + D-Glyceraldehyde 3-phosphate <=> 1-Deoxy-D-xylulose 5-phosphate + CO2 (R05636, EC 2.2.1.7). Catalysed by 1-deoxy-D-xylulose-5-phosphate synthase: dxs (W02_30700).
  [Enzyme]-cysteine + L-Cysteine => [Enzyme]-S-sulfanylcysteine. [Enzyme]-cysteine + L-Cysteine <=> [Enzyme]-S-sulfanylcysteine + L-Alanine (R07460, EC 2.8.1.7). Catalysed by cysteine desulfurase: iscS (W02_20070).

[Modules complete in this genome]
  Thiamine biosynthesis, archaea, AIR (+ NAD+) => TMP/TPP (M00896)
